RNA degradation - Pseudomonas allii To-1
KEGG pathway pdal03018
Organism: Pseudomonas allii To-1 (Prokaryotes > Bacteria > other Gammaproteobacteria > Pseudomonadales)
The steps and any description are KEGG's general ones. This genome's genes are matched to them by orthology.
Only part of this genome's gene assignments is listed here.
Class: Genetic Information Processing > Folding, sorting and degradation

The correct processing, quality control and turnover of cellular RNA molecules are critical to many aspects in the expression of genetic information. In eukaryotes, two major pathways of mRNA decay exist and both pathways are initiated by poly(A) shortening of the mRNA. In the 5' to 3' pathway, this is followed by decapping which then permits the 5' to 3' exonucleolytic degradation of transcripts. In the 3' to 5' pathway, the exosome, a large multisubunit complex, plays a key role. The exosome exists in archaeal cells, too. In bacteria, endoribonuclease E, a key enzyme involved in RNA decay and processing, organizes a protein complex called degradosome. RNase E or R interacts with the phosphate-dependent exoribonuclease polynucleotide phosphorylase, DEAD-box helicases, and additional factors in the RNA-degrading complex.

## Genes
ppk1 (PALTO1_57000): polyphosphate kinase [K00937; EC 2.7.4.1]
rho (PALTO1_56880): transcription termination factor Rho [K03628]
